Organism: Phyllostachys edulis
Source: MapMan bin assignment (PLAZA 5.0)

Genes assigned to this bin (2):
- PH02Gene19178
- PH02Gene07909

MapMan bin: Nucleotide metabolism > purines > ribonucleotide (RN) anabolism > formylglycinamidine RN synthase
Identifier: 6.1.1.4
Parent bin: Nucleotide metabolism > purines > ribonucleotide (RN) anabolism
